Lysine biosynthesis in Pan troglodytes
Subsystem of Path2Models BMID000000141799, a genome-scale metabolic model of Pan troglodytes. It holds 7 reactions and 4 genes.
The model assigns no subsystems; reactions are grouped by the KEGG pathway of their KEGG reaction, so a group may be only a fragment of its pathway. Arrows are two-way because the pipeline did not curate directions.

1. L-2-aminoadipate-6-semialdehyde:NAD(P)+ 6-oxidoreductase (MNXR59445_i), EC 1.2.1.31
   H(+) + L-2-aminoadipate + ATP <-> diphosphate(3-) + L-Aminoadipate_adenylate  (intracellular)
   Genes: ALDH7A1

2. L-2-Aminoadipate-6-semialdehyde:NAD(P)+ 6-oxidoreductase (MNXR59725_i), EC 1.2.1.31
   L-Aminoadipate_adenylate + Holo-Lys2 <-> H(+) + AMP + alpha-Aminoadipoyl-S-acyl enzyme  (intracellular)
   Genes: ALDH7A1

3. L-2-Aminoadipate-6-semialdehyde:NAD(P)+ 6-oxidoreductase (MNXR48677_i), EC 1.2.1.31
   H(+) + alpha-Aminoadipoyl-S-acyl enzyme + NADPH <-> allysine zwitterion + NADP(+) + Holo-Lys2  (intracellular)
   Genes: ALDH7A1

4. N6-(L-1,3-Dicarboxypropyl)-L-lysine:NADP+ oxidoreductase (MNXR32358_i), EC 1.5.1.10, 1.5.1.9
   H2O + L-saccharopine + NADP(+) <-> H(+) + allysine zwitterion + NADPH + L-glutamate  (intracellular)
   Genes: AASS

5. L-2-aminoadipate:2-oxoglutarate aminotransferase (MNXR30562_i), EC 2.6.1.39
   2-oxoglutarate + L-2-aminoadipate <-> 2-oxoadipate(2-) + L-glutamate  (intracellular)
   Genes: AADAT

6. 2-Hydroxybutane-1,2,4-tricarboxylate hydro-lyase (MNXR3441_i), EC 4.2.1.114, 4.2.1.36, 4.2.1.79
   H2O + but-1-ene-1,2,4-tricarboxylate <-> (2R)-homocitrate  (intracellular)
   Genes: ACO1

7. N6-(L-1,3-Dicarboxypropyl)-L-lysine:NAD+ oxidoreductase (L-lysine-forming) (MNXR4761_i), EC 1.5.1.7
   H2O + L-saccharopine + NAD(+) <-> H(+) + NADH(2-) + 2-oxoglutarate + L-lysinium(1+)  (intracellular)
   Genes: AASS